Glyoxylate and dicarboxylate metabolism in Ogataea polymorpha
Subsystem of HOMOLOGY (hanpo-GEM), a genome-scale metabolic model of Ogataea polymorpha. It holds 29 reactions and 21 genes.

- 2 acetyl-CoA <=> acetoacetyl-CoA + coenzyme A in the cytoplasm. acetyl-CoA C-acetyltransferase (EC 2.3.1.9), encoded by Hanpo2_16634. Included by getModelFromHomology
- 2 hydrogen peroxide => 2 H2O + oxygen in the cytoplasm. catalase (EC 1.11.1.6), encoded by Hanpo2_95533. Included by getModelFromHomology
- 2 hydrogen peroxide => 2 H2O + oxygen in the peroxisome. catalase (EC 1.11.1.6), encoded by Hanpo2_95533. Included by getModelFromHomology
- citrate <=> cis-aconitate + H2O in the cytoplasm. citrate to cis-aconitate(3-), cytoplasmic (EC 4.2.1.3), encoded by Hanpo2_17490 or Hanpo2_86856. Included by getModelFromHomology
- cis-aconitate + H2O <=> isocitrate in the cytoplasm. cis-aconitate(3-) to isocitrate (EC 4.2.1.3), encoded by Hanpo2_17490 or Hanpo2_86856. Included by getModelFromHomology
- isocitrate => glyoxylate + succinate in the cytoplasm. isocitrate lyase (EC 4.1.3.1, 4.1.3.30), encoded by Hanpo2_17519. Included by getModelFromHomology
- glyoxylate + L-alanine => L-glycine + pyruvate in the cytoplasm. alanine glyoxylate aminotransferase (EC 2.6.1.44), encoded by Hanpo2_99179. Included by getModelFromHomology
- L-serine + THF <=> 5,10-methylenetetrahydrofolate + H2O + L-glycine in the cytoplasm. glycine hydroxymethyltransferase (EC 2.1.2.1), encoded by Hanpo2_16103 or Hanpo2_24994. Included by getModelFromHomology
- acetyl-CoA + glyoxylate + H2O => (S)-malate + coenzyme A + H+ in the cytoplasm. malate synthase (EC 2.3.3.9), encoded by Hanpo2_98584 or Hanpo2_98584. Included by getModelFromHomology
- (S)-malate + NAD <=> H+ + NADH + oxaloacetate in the cytoplasm. malate dehydrogenase, cytoplasmic (EC 1.1.1.37), encoded by Hanpo2_16957 or Hanpo2_83598. Included by getModelFromHomology
- formate + NAD => carbon dioxide + NADH in the cytoplasm. formate dehydrogenase (EC 1.2.1.2), encoded by Hanpo2_80896. Included by getModelFromHomology
- ammonium + ATP + L-glutamate => ADP + H+ + L-glutamine + phosphate in the cytoplasm. glutamine synthetase (EC 6.3.1.2), encoded by Hanpo2_15336. Included by getModelFromHomology
- L-serine + THF <=> 5,10-methylenetetrahydrofolate + H2O + L-glycine in the mitochondrion. glycine hydroxymethyltransferase (EC 2.1.2.1), encoded by Hanpo2_16103 or Hanpo2_24994. Included by getModelFromHomology
- (S)-malate + NAD <=> H+ + NADH + oxaloacetate in the mitochondrion. malate dehydrogenase (EC 1.1.1.37), encoded by Hanpo2_16957 or Hanpo2_83598. Included by getModelFromHomology
- H2O + oxaloacetate + propionyl-CoA => 2-methylcitrate + coenzyme A + H+ in the mitochondrion. 2-methylcitrate synthase (EC 2.3.3.1), encoded by Hanpo2_16058. Included by getModelFromHomology
- acetyl-CoA + H2O + oxaloacetate => citrate + coenzyme A + H+ in the mitochondrion. citrate synthase (EC 2.3.3.1), encoded by Hanpo2_16058 or Hanpo2_16058. Included by getModelFromHomology
- citrate <=> cis-aconitate + H2O in the mitochondrion. citrate to cis-aconitate(3-) (EC 4.2.1.3), encoded by Hanpo2_17490 or Hanpo2_86856. Included by getModelFromHomology
- cis-aconitate + H2O <=> isocitrate in the mitochondrion. cis-aconitate(3-) to isocitrate (EC 4.2.1.3), encoded by Hanpo2_17490 or Hanpo2_86856. Included by getModelFromHomology
- acetyl-CoA + glyoxylate + H2O => (S)-malate + coenzyme A + H+ in the peroxisome. malate synthase (EC 2.3.3.9), encoded by Hanpo2_98584. Included by getModelFromHomology
- (S)-malate + NAD <=> H+ + NADH + oxaloacetate in the peroxisome. malate dehydrogenase, peroxisomal (EC 1.1.1.37), encoded by Hanpo2_16957 or Hanpo2_83598. Included by getModelFromHomology
- acetyl-CoA + H2O + oxaloacetate => citrate + coenzyme A + H+ in the peroxisome. citrate synthase, peroxisomal (EC 2.3.3.16), encoded by Hanpo2_16058. Included by getModelFromHomology
- (2S,3R)-3-hydroxybutane-1,2,3-tricarboxylic acid => pyruvate + succinate in the mitochondrion. methylisocitrate lyase (EC 4.1.3.30), encoded by Hanpo2_17519. Included by getModelFromHomology
- coenzyme A + NAD + pyruvate => acetyl-CoA + carbon dioxide + NADH in the mitochondrion. pyruvate dehydrogenase (EC 1.2.4.1, 1.8.1.4, 2.3.1.12), encoded by Hanpo2_15670 and Hanpo2_16822 and Hanpo2_91309 and Hanpo2_16409 and Hanpo2_15951. Included by getModelFromHomology
- 2 acetyl-CoA <=> acetoacetyl-CoA + coenzyme A in the mitochondrion. acetyl-CoA C-acetyltransferase (EC 2.3.1.9), encoded by Hanpo2_16634. Included by getModelFromHomology
- 2 acetyl-CoA => acetoacetyl-CoA + coenzyme A in the mitochondrion. acetyl-CoA C-acetyltransferase (EC 2.3.1.9), no gene assigned. Included by getModelFromHomology Closed in the default model.
- 2 acetyl-CoA => acetoacetyl-CoA + coenzyme A in the cytoplasm. acetyl-CoA C-acetyltransferase (EC 2.3.1.9), no gene assigned. Included by getModelFromHomology Closed in the default model.
- dihydrolipoamide + NAD => H+ + lipoamide + NADH in the mitochondrion. glycine-cleavage complex (lipoamide) (EC 1.2.4.2, 1.4.4.2, 1.8.1.4, 2.1.2.10, 2.3.1.61), encoded by Hanpo2_17478 and Hanpo2_91309 and Hanpo2_17421. Included by getModelFromHomology
- 2-oxoglutarate + H+ + lipoamide => carbon dioxide + S(8)-succinyldihydrolipoamide in the mitochondrion. oxoglutarate dehydrogenase (lipoamide) (EC 1.2.4.2, 1.8.1.4, 2.3.1.61), encoded by Hanpo2_17478 and Hanpo2_91309 and Hanpo2_17421. Included by getModelFromHomology
- coenzyme A + S(8)-succinyldihydrolipoamide => dihydrolipoamide + succinyl-CoA in the mitochondrion. oxoglutarate dehydrogenase (dihydrolipoamide S-succinyltransferase) (EC 1.2.4.2, 1.8.1.4, 2.3.1.61), encoded by Hanpo2_17478 and Hanpo2_91309 and Hanpo2_17421. Included by getModelFromHomology